# Photosynthesis > photophosphorylation > photosystem II > repair and reassembly cycle > repair factor (PPL1)

Organism: Marchantia polymorpha
Source: MapMan bin assignment (PLAZA 5.0)

Genes assigned to this bin (1):
- Mapoly0040s0096

Identifier: 1.1.1.4.4
Parent bin: Photosynthesis > photophosphorylation > photosystem II > repair and reassembly cycle
